Glycerophospholipid metabolism in Nocardioides panzhihuensis

Class: Membrane lipid metabolism. Proteins placed by automatic annotation (unreviewed entries).

Member: glycerol-3-phosphate dehydrogenase [NAD(P)(+)] (EC 1.1.1.94); glycerol-3-phosphate dehydrogenase (NAD(+)) (EC 1.1.1.8). Genes: gpsA (BJ988_000924, A0A7Z0DJ71)
  sn-glycerol 3-phosphate + NAD(+) = dihydroxyacetone phosphate + NADH + H(+) [RHEA:11092]
  sn-glycerol 3-phosphate + NADP(+) = dihydroxyacetone phosphate + NADPH + H(+) [RHEA:11096]
